Organism: Rickettsia sibirica 246. Proteins placed by automatic annotation (unreviewed entries).

Member: glycine hydroxymethyltransferase (EC 2.1.2.1); D-alanine 2-hydroxymethyltransferase (EC 2.1.2.7). Genes: glyA (rsib_orf960, Q7P9P7)
  (6R)-5,10-methylene-5,6,7,8-tetrahydrofolate + glycine + H2O = (6S)-5,6,7,8-tetrahydrofolate + L-serine [RHEA:15481]
  (6R)-5,10-methylene-5,6,7,8-tetrahydrofolate + D-alanine + H2O = 2-methylserine + (6S)-5,6,7,8-tetrahydrofolate [RHEA:10064]
Member: methylenetetrahydrofolate dehydrogenase (NADP(+)) (EC 1.5.1.5); methenyltetrahydrofolate cyclohydrolase (EC 3.5.4.9). Genes: folD (rsib_orf59, Q7PBZ3)
  (6R)-5,10-methylene-5,6,7,8-tetrahydrofolate + NADP(+) = (6R)-5,10-methenyltetrahydrofolate + NADPH [RHEA:22812]
  (6R)-5,10-methenyltetrahydrofolate + H2O = (6R)-10-formyltetrahydrofolate + H(+) [RHEA:23700]

Pathway: tetrahydrofolate interconversion (one-carbon metabolism) in Rickettsia sibirica 246.
